CDP-diacylglycerol biosynthesis in Intrasporangium calvum DSM 43043

Class: Phospholipid metabolism. Proteins placed by automatic annotation (unreviewed entries).

Sub-pathway: CDP-diacylglycerol from sn-glycerol 3-phosphate
Step 3 of 3: phosphatidate cytidylyltransferase (EC 2.7.7.41). Genes: Intca_2265 (E6SEY5)
  a 1,2-diacyl-sn-glycero-3-phosphate + CTP + H(+) = a CDP-1,2-diacyl-sn-glycerol + diphosphate [RHEA:16229]
